A KEGG organism pathway
Organism: Mustela nigripes (black-footed ferret) (Eukaryotes > Animals > Mammals > Carnivora)
Genes are placed on KEGG's reference pathway by orthology. The organism may not use every step.

Interactions and regulation (reference wiring, genes placed by orthology)
  CD80/CD86 activates CD28.
  FASLG activates FAS.

Genes
  CPE (132000567): carboxypeptidase E [K01294; EC 3.4.17.10]
  131998761: granzyme B-like [K01353; EC 3.4.21.79]
  GAD1 (132013821): glutamate decarboxylase 1 [K01580; EC 4.1.1.15]
  GAD2 (132020083): glutamate decarboxylase 2 [K01580; EC 4.1.1.15]
  132023968: LOW QUALITY PROTEIN: glutamate decarboxylase 1-like [K01580; EC 4.1.1.15]
  TNF (132017188): tumor necrosis factor isoform X1 [K03156]
  HSPD1 (132013421): 60 kDa heat shock protein, mitochondrial [K04077; EC 5.6.1.7]
  132023053: LOW QUALITY PROTEIN: 60 kDa heat shock protein, mitochondrial-like [K04077; EC 5.6.1.7]
  132026648: 60 kDa heat shock protein, mitochondrial [K04077; EC 5.6.1.7]
  IL1A (132022475): interleukin-1 alpha [K04383]
  FASLG (132026045): tumor necrosis factor ligand superfamily member 6 [K04389]
  FAS (132016209): tumor necrosis factor receptor superfamily member 6 [K04390]
  IL1B (132022474): interleukin-1 beta [K04519]
  INS (132016807): insulin isoform X1 [K04526]
  IFNG (132020570): interferon gamma [K04687]
  IL12A (132012091): interleukin-12 subunit alpha [K05406]
  CD80 (132012201): T-lymphocyte activation antigen CD80 [K05412]
  CD86 (132011848): T-lymphocyte activation antigen CD86 isoform X1 [K05413]
  IL12B (132027813): interleukin-12 subunit beta [K05425]
  IL2 (132014406): interleukin-2 [K05429]
  LTA (132017782): lymphotoxin-alpha [K05468]
  CD28 (132013479): T-cell-specific surface glycoprotein CD28 isoform X1 [K06470]
  132009006: DLA class I histocompatibility antigen, A9/A9 alpha chain-like [K06751]
  132017771: DLA class I histocompatibility antigen, A9/A9 alpha chain-like [K06751]
  132017773: DLA class I histocompatibility antigen, A9/A9 alpha chain-like isoform X1 [K06751]
  132017774: LOW QUALITY PROTEIN: DLA class I histocompatibility antigen, A9/A9 alpha chain-like [K06751]
  132018094: popy Class I histocompatibility antigen, A-1 alpha chain-like [K06751]
  132018566: HLA class I histocompatibility antigen, alpha chain G-like [K06751]
  132027438: H-2 class I histocompatibility antigen, Q10 alpha chain-like isoform X1 [K06751]
  132017201: LOW QUALITY PROTEIN: HLA class II histocompatibility antigen, DP alpha 1 chain [K06752]
  132017846: HLA class II histocompatibility antigen, DR alpha chain [K06752]
  132017848: LOW QUALITY PROTEIN: HLA class II histocompatibility antigen, DR alpha chain [K06752]
  132017849: DLA class II histocompatibility antigen, DR-1 beta chain [K06752]
  132017850: SLA class II histocompatibility antigen, DQ haplotype D alpha chain-like [K06752]
  132017851: HLA class II histocompatibility antigen, DQ alpha 2 chain-like isoform X1 [K06752]
  132017853: HLA class II histocompatibility antigen, DQ beta 2 chain [K06752]
  132017854: HLA class II histocompatibility antigen, DQ beta 2 chain-like isoform X1 [K06752]
  132017861: HLA class II histocompatibility antigen, DM beta chain isoform X1 [K06752]
  132017862: HLA class II histocompatibility antigen, DM alpha chain isoform X1 [K06752]
  132017864: HLA class II histocompatibility antigen, DO alpha chain [K06752]
  132017866: HLA class II histocompatibility antigen, DP beta 1 chain-like [K06752]
  132018592: uncharacterized protein LOC132018592 [K06752]
  132018593: H-2 class II histocompatibility antigen, E-S beta chain-like [K06752]
  132018594: HLA class II histocompatibility antigen, DO beta chain [K06752]
  PTPRN (132013575): receptor-type tyrosine-protein phosphatase-like N isoform X1 [K07817; EC 3.1.3.48]
  PTPRN2 (132015517): receptor-type tyrosine-protein phosphatase N2 [K07817; EC 3.1.3.48]
  PRF1 (132015235): perforin 1 [K07818]
  ICA1 (132015916): islet cell auto antigen 1 [K19863]

This pathway is Type I diabetes mellitus - Mustela nigripes (black-footed ferret).
KEGG pathway mnp04940
Class: Human Diseases > Endocrine and metabolic disease
